Pathway: C5-Branched dibasic acid metabolism - Polaribacter vadi
KEGG pathway pob00660
Organism: Polaribacter vadi (Prokaryotes > Bacteria > Bacteroidota > Polaribacter)
The steps and any description are KEGG's general ones. This genome's genes are matched to them by orthology.
Class: Metabolism > Carbohydrate metabolism

## Isoleucine biosynthesis, pyruvate => 2-oxobutanoate (module M00535, complete in this genome)
(1) Pyruvate => (R)-2-Methylmalate. Acetyl-CoA + Pyruvate + H2O <=> (R)-2-Methylmalate + CoA (R07399, EC 2.3.3.21). Catalysed by (R)-citramalate synthase: LPB03_04230.
(2) (R)-2-Methylmalate <=> 2-Methylmaleate. (R)-2-Methylmalate <=> 2-Methylmaleate + H2O (R03896, EC 4.2.1.35). Catalysed by 3-isopropylmalate/(R)-2-methylmalate dehydratase large subunit: LPB03_04240; 3-isopropylmalate/(R)-2-methylmalate dehydratase small subunit: LPB03_04235.
(3) 2-Methylmaleate <=> D-erythro-3-Methylmalate. 2-Methylmaleate + H2O <=> D-erythro-3-Methylmalate (R03898, EC 4.2.1.35). Catalysed by 3-isopropylmalate/(R)-2-methylmalate dehydratase large subunit: LPB03_04240; 3-isopropylmalate/(R)-2-methylmalate dehydratase small subunit: LPB03_04235.
(4) D-erythro-3-Methylmalate <=> 2-Oxobutanoate. 2-Oxobutanoate + CO2 + NADH + H+ <=> D-erythro-3-Methylmalate + NAD+ (R00994, EC 1.1.1.85). Catalysed by 3-isopropylmalate dehydrogenase: LPB03_04225, LPB03_09365.

## Further reactions
* Pyruvate => (S)-2-Acetolactate. (S)-2-Acetolactate + CO2 <=> 2 Pyruvate (R00226, EC 2.2.1.6). Catalysed by acetolactate synthase I/II/III large subunit: LPB03_09355; acetolactate synthase I/III small subunit: LPB03_09350.
* Itaconate <=> Itaconyl-CoA. ATP + Itaconate + CoA <=> ADP + Orthophosphate + Itaconyl-CoA (R02404, EC 6.2.1.5). Catalysed by succinyl-CoA synthetase alpha subunit: LPB03_00625; succinyl-CoA synthetase beta subunit: LPB03_03985.

## Modules complete in this genome
* Isoleucine biosynthesis, pyruvate => 2-oxobutanoate (M00535)
